Urea degradation in Halonotius roseus

Class: Nitrogen metabolism. Proteins placed by automatic annotation (unreviewed entries).

Sub-pathway: CO(2) and NH(3) from urea (urease route)
Step 1 of 1: urease (EC 3.5.1.5). Genes: ureB (EWF95_06480, A0A544QMJ1), ureC (EWF95_06475, A0A544QMJ2), ureA (EWF95_06470, A0A544QMK5)
  urea + 2 H2O + H(+) = hydrogencarbonate + 2 NH4(+) [RHEA:20557]
